Organism: Mus musculus (translated from human by orthology)
Evidence: text mining, prediction, high-throughput screens or automatic expansion of pathway diagrams; not curated as such by hand

Text-mined or predicted regulation:
1. Transcription factors without a cited paper, each regulates transcription of [this gene product]: Ctcf, E2f1, Esr1, Ets1, Fos, Foxa1, Gata3, Tfap2c [PAZAR, DoRothEA confidence D]; E2f4 [ARACNe-GTEx, PAZAR, DoRothEA confidence D]

Target: Dcaf4
Identifier: A0A1Y7VIR8